Organism: Lactuca sativa
Source: MapMan bin assignment (PLAZA 5.0)

Genes assigned to this bin (1):
- Lsat_1_v5_gn_9_50040

MapMan bin: Protein biosynthesis > organelle machinery > plastidial ribosome > plastidial ribosome-associated proteins > hibernation-promoting factor (PSRP1)
Identifier: 17.7.2.3.1
Parent bin: Protein biosynthesis > organelle machinery > plastidial ribosome > plastidial ribosome-associated proteins
